A KEGG organism pathway
Organism: Luteibacter aegosomatis (Prokaryotes > Bacteria > other Gammaproteobacteria > Luteibacter)
Derived from the reference map by orthology, which does not show that the pathway is active here.
Only part of this genome's gene assignments is listed here.

## Reaction sequence 1
(1) D-Glucose 1-phosphate => dTDP-glucose. dTTP + D-Glucose 1-phosphate <=> Diphosphate + dTDP-glucose (R02328, EC 2.7.7.24). Catalysed by glucose-1-phosphate thymidylyltransferase: rfbA (L2Y94_03980).
(2) dTDP-glucose => dTDP-4-oxo-6-deoxy-D-glucose. dTDP-glucose <=> dTDP-4-oxo-6-deoxy-D-glucose + H2O (R06513, EC 4.2.1.46). Catalysed by dTDP-glucose 4,6-dehydratase: rfbB (L2Y94_03985).
(3) dTDP-4-oxo-6-deoxy-D-glucose <=> dTDP-4-dehydro-beta-L-rhamnose (R06514, EC 5.1.3.13). Catalysed by dTDP-4-dehydrorhamnose 3,5-epimerase: rfbC (L2Y94_03975).
(4) dTDP-4-dehydro-beta-L-rhamnose => dTDP-L-rhamnose. dTDP-L-rhamnose + NADP+ <=> dTDP-4-dehydro-beta-L-rhamnose + NADPH + H+ (R02777, EC 1.1.1.133). Catalysed by dTDP-4-dehydrorhamnose reductase: rfbD (L2Y94_03970).

## Reaction sequence 2 (genes listed for only part of it)
(1) D-Ribulose 5-phosphate <=> D-Arabinose 5-phosphate. Reaction R01530.
(2) D-Arabinose 5-phosphate => 3-Deoxy-D-manno-octulosonate 8-phosphate. 3-Deoxy-D-manno-octulosonate 8-phosphate + Orthophosphate <=> Phosphoenolpyruvate + D-Arabinose 5-phosphate + H2O (R03254, EC 2.5.1.55). Catalysed by 2-dehydro-3-deoxyphosphooctonate aldolase (KDO 8-P synthase): kdsA (L2Y94_13645).
(3) 3-Deoxy-D-manno-octulosonate 8-phosphate => 3-Deoxy-D-manno-octulosonate. 3-Deoxy-D-manno-octulosonate 8-phosphate + H2O <=> 3-Deoxy-D-manno-octulosonate + Orthophosphate (R03350, EC 3.1.3.45). Catalysed by 3-deoxy-D-manno-octulosonate 8-phosphate phosphatase (KDO 8-P phosphatase): L2Y94_04250.
(4) 3-Deoxy-D-manno-octulosonate => CMP-3-deoxy-D-manno-octulosonate. CTP + 3-Deoxy-D-manno-octulosonate <=> Diphosphate + CMP-3-deoxy-D-manno-octulosonate (R03351, EC 2.7.7.38). Catalysed by 3-deoxy-manno-octulosonate cytidylyltransferase (CMP-KDO synthetase): kdsB (L2Y94_15000).

## Further reactions
  D-Glucose 1-phosphate <=> UDP-glucose. UTP + D-Glucose 1-phosphate <=> Diphosphate + UDP-glucose (R00289, EC 2.7.7.9). Catalysed by UTP--glucose-1-phosphate uridylyltransferase: galU (L2Y94_08390).
  N-Acetyl-alpha-D-glucosamine 1-phosphate => UDP-N-acetyl-alpha-D-glucosamine. UTP + N-Acetyl-alpha-D-glucosamine 1-phosphate <=> Diphosphate + UDP-N-acetyl-alpha-D-glucosamine (R00416, EC 2.7.7.23). Catalysed by bifunctional UDP-N-acetylglucosamine pyrophosphorylase / glucosamine-1-phosphate N-acetyltransferase: glmU (L2Y94_01385).

Name of this pathway: O-Antigen nucleotide sugar biosynthesis - Luteibacter aegosomatis
KEGG pathway laeg00541
Class: Metabolism > Glycan biosynthesis and metabolism

## Modules complete in this genome
  CMP-KDO biosynthesis, ribulose-5P => CMP-KDO (M00063)
  dTDP-L-Rha biosynthesis, Glc-1P => dTDP-L-Rha (M00793)
